Citric Acid Cycle in Actinomadura oligospora ATCC 43269
Subsystem of EMBL GEMs Actinomadura oligospora ATCC 43269, a genome-scale metabolic model of Actinomadura oligospora ATCC 43269. It holds 9 reactions and 15 genes.
The model file names no subsystems; reactions are grouped by the subsystem or pathway that their identifiers have in BiGG, VMH, KEGG or MetaCyc, so a group may be only a fragment of its pathway.

reaction | equation | compartment | EC | gene rule | PMID
Oxoglutarate dehydrogenase (dihydrolipoamide S-succinyltransferase) | CoA + S Succinyldihydrolipoamide → Succinyl-CoA + Dihydrolipoamide | cytosol | 2.3.1.61 | WP_026411732.1 | -
Succinyl-CoA synthetase (ADP-forming) | ATP + CoA + Succinate ⇌ ADP + Phosphate + Succinyl-CoA | cytosol | 6.2.1.5 | WP_026415523.1 and WP_026415524.1 | -
Fumarase | Fumarate + H2O ⇌ L-Malate | cytosol | 4.2.1.2 | WP_026414479.1 or WP_034486620.1 | -
Malate dehydrogenase | L-Malate + NAD+ ⇌ H+ + NADH + Oxaloacetate | cytosol | 1.1.1.37 | WP_026415535.1 or WP_051468769.1 | -
Citrate synthase | Acetyl-CoA + H2O + Oxaloacetate → Citrate + CoA + H+ | cytosol | 2.3.3.3 | WP_026415110.1 or WP_026416295.1 or WP_051467913.1 | -
Aconitase | Citrate ⇌ Isocitrate | cytosol | 4.2.1.3 | WP_026413693.1 | -
Isocitrate dehydrogenase (NADP) | Isocitrate + NADP+ ⇌ 2-Oxoglutarate + CO2 + NADPH | cytosol | 1.1.1.42 | WP_026415534.1 | -
2 oxoglutarate decarboxylase | 2-Oxoglutarate + H+ → CO2 + Succinic semialdehyde | cytosol | 4.1.1.71 | WP_026416550.1 or WP_084337868.1 | -
Succinate dehydrogenase | FADH2 + Fumarate → FAD + Succinate | cytosol | 1.3.5.1 | WP_026416792.1 | -